Taurine and hypotaurine metabolism - Alicyclobacillus fastidiosus
KEGG pathway afas00430
Organism: Alicyclobacillus fastidiosus (Prokaryotes > Bacteria > Bacilli > Alicyclobacillus)
Projected from a reference pathway through KEGG orthologs, so not all of it need apply to this organism.
Class: Metabolism > Metabolism of other amino acids

Reactions:
  L-Cysteate => Taurine. L-Cysteate <=> Taurine + CO2 (R01682, EC 4.1.1.15). Catalysed by glutamate decarboxylase: NZD89_13195, NZD89_16675.
  Sulfoacetate => Sulfoacetyl-CoA. Sulfoacetate + CoA + ATP <=> Sulfoacetyl-CoA + AMP + Diphosphate (R13030, EC 6.2.1.-). Catalysed by sulfoacetate-CoA ligase: NZD89_03840.
  L-Glutamate => 2-Oxoglutarate. L-Glutamate + NAD+ + H2O <=> 2-Oxoglutarate + Ammonia + NADH + H+ (R00243, EC 1.4.1.2). Catalysed by glutamate dehydrogenase: NZD89_14405, NZD89_19010, NZD89_23555.
  Taurine => 5-L-Glutamyl-taurine. (5-L-Glutamyl)-peptide + Taurine <=> Peptide + 5-L-Glutamyl-taurine (R01687, EC 2.3.2.2). Catalysed by gamma-glutamyltranspeptidase / glutathione hydrolase: ggt (NZD89_01120).
  L-Alanine <=> Pyruvate. L-Alanine + NAD+ + H2O <=> Pyruvate + Ammonia + NADH + H+ (R00396, EC 1.4.1.1). Catalysed by alanine dehydrogenase: ald (NZD89_21510).
  3-Sulfino-L-alanine => Hypotaurine. 3-Sulfino-L-alanine <=> Hypotaurine + CO2 (R02466, EC 4.1.1.15). Catalysed by glutamate decarboxylase: NZD89_13195, NZD89_16675.

Compounds on the reference map, across all species:
Pyruvate; Acetyl-CoA; L-Glutamate; 2-Oxoglutarate; Acetate; L-Alanine; Acetaldehyde; Sulfite; L-Cysteine; Acetyl phosphate; Taurine; L-Cysteate; Hypotaurine; Sulfoacetaldehyde; 3-Sulfino-L-alanine; Cysteamine; Taurocyamine; N-Phosphotaurocyamine; Taurocholate; 2-Hydroxyethanesulfonate; 5-L-Glutamyl-taurine; Aminoacetaldehyde; Sulfoacetate; Sulfoacetyl-CoA

Related pathways:
  Cysteine and methionine metabolism; Cyanoamino acid metabolism; Glutathione metabolism; Pyruvate metabolism; Sulfur metabolism
